EMBL GEMs Gordonia polyisoprenivorans VH2: Methionine Metabolism
Organism: Gordonia polyisoprenivorans VH2
20 reactions and 16 genes.
The model file names no subsystems; reactions are grouped by the subsystem or pathway that their identifiers have in BiGG, VMH, KEGG or MetaCyc, so a group may be only a fragment of its pathway.

1. Homoserine O trans acetylase (HSERTA), EC 2.3.1.31
   Acetyl-CoA + L-Homoserine ⇌ Coenzyme A + O Acetyl L homoserine  (cytosol)
   Genes: metX

2. O acetylhomoserine  thiol  lyase (AHSERL2), EC 2.5.1.49
   Hydrogen sulfide + O Acetyl L homoserine → Acetate + H+ + L-Homocysteine  (cytosol)
   Genes: GPOL_RS09420

3. Adenosylhomocysteinase (AHCi), EC 3.3.1.1
   S-Adenosyl-L-homocysteine + H2O ⇌ Adenosine + L-Homocysteine  (cytosol)
   Genes: ahcY

4. Cystathionine beta synthase (CYSTS), EC 4.2.1.22
   L-Homocysteine + L-Serine → L-Cystathionine + H2O  (cytosol)
   Genes: GPOL_RS07480

5. Cystathionine g lyase (CYSTGL), EC 4.4.1.1
   L-Cystathionine + H2O → 2-Oxobutanoate + L-Cysteine + Ammonium  (cytosol)
   Genes: GPOL_RS09420

6. Metb1 (METB1), EC 2.5.1.48
   L-Cysteine + O Acetyl L homoserine → Acetate + L-Cystathionine + H+  (cytosol)
   Genes: GPOL_RS09420

7. Cystathionine b-lyase (CYSTL), EC 4.4.1.8
   L-Cystathionine + H2O → L-Homocysteine + Ammonium + Pyruvate  (cytosol)
   Genes: GPOL_RS08205 or GPOL_RS09420 or GPOL_RS24915

8. Homocysteine S-methyltransferase (HCYSMT), EC 2.1.1.10
   S-Adenosyl-L-methionine + L-Homocysteine → S-Adenosyl-L-homocysteine + H+ + L-Methionine  (cytosol)
   Genes: GPOL_RS05250

9. S-adenosylhomocysteine nucleosidase (AHCYSNS), EC 3.2.2.9
   S-Adenosyl-L-homocysteine + H2O → Adenine + S-Ribosyl-L-homocysteine  (cytosol)
   Genes: GPOL_RS16110

10. Methionine adenosyltransferase (METAT), EC 2.5.1.6
   ATP + H2O + L-Methionine → S-Adenosyl-L-methionine + Phosphate + Diphosphate  (cytosol)
   Genes: metK

11. Methionine g lyase (METGL), EC 4.4.1.11
   H2O + L-Methionine → 2-Oxobutanoate + Ammonium + Methanethiol  (cytosol)
   Genes: GPOL_RS09420

12. Methionine oxidation (spontaneous) (METOX1s)
   Hydrogen peroxide + L-Methionine → H2O + L-Methionine Sulfoxide  (cytosol)
   Genes: none (spontaneous)

13. L-methionine-S-oxide reductase (METSOXR1), EC 1.8.4.14
   L-Methionine Sulfoxide + Reduced thioredoxin → H2O + L-Methionine + Oxidized thioredoxin  (cytosol)
   Genes: GPOL_RS15990 or (trxA and msrA) or (msrA and trxA)

14. Methionine oxidation 2 (spontaneous) (METOX2s)
   Hydrogen peroxide + L-Methionine → H2O + L-methionine-R-sulfoxide  (cytosol)
   Genes: none (spontaneous)

15. L-methionine-R-sulfoxide reductase (METSOXR2), EC 1.8.4.14
   L-methionine-R-sulfoxide + Reduced thioredoxin → H2O + L-Methionine + Oxidized thioredoxin  (cytosol)
   Genes: msrB or GPOL_RS15990

16. Methionine synthase (METS), EC 2.1.1.13
   5-Methyltetrahydrofolate + L-Homocysteine → H+ + L-Methionine + 5,6,7,8-Tetrahydrofolate  (cytosol)
   Genes: metH

17. O-succinylhomoserine lyase (L-cysteine) (SHSL1), EC 2.5.1.48
   L-Cysteine + O-Succinyl-L-homoserine → L-Cystathionine + H+ + Succinate  (cytosol)
   Genes: GPOL_RS09420 or (GPOL_RS21835 and GPOL_RS07485)

18. Homoserine O-succinyltransferase (HSST), EC 2.3.1.46
   L-Homoserine + Succinyl-CoA → Coenzyme A + O-Succinyl-L-homoserine  (cytosol)

19. O-succinylhomoserine lyase (H2S) (SHSL2r), EC 2.5.1.48
   Hydrogen sulfide + O-Succinyl-L-homoserine → H+ + L-Homocysteine + Succinate  (cytosol)
   Genes: GPOL_RS09420

20. O succinylhomoserine lyase  elimination   reversible (SHSL4r), EC 4.2.99.9
   H2O + O-Succinyl-L-homoserine → 2-Oxobutanoate + H+ + Ammonium + Succinate  (cytosol)
   Genes: GPOL_RS09420 or (GPOL_RS21835 and GPOL_RS07485)

Genes: ahcY, GPOL_RS16110, GPOL_RS09420, GPOL_RS08205, GPOL_RS24915, GPOL_RS07480, GPOL_RS05250, metX, metK, metH, GPOL_RS15990, trxA, msrA, msrB, GPOL_RS21835, GPOL_RS07485